PpGpp biosynthesis in Gordonia lacunae

Class: Purine metabolism. Proteins placed by automatic annotation (unreviewed entries).

Sub-pathway: ppGpp from GTP
Step 1 of 2: GTP diphosphokinase (EC 2.7.6.5). Genes: CA982_23620 (A0A243Q6I2)
  GTP + ATP = guanosine 3'-diphosphate 5'-triphosphate + AMP [RHEA:22088]
